Malonyl-CoA biosynthesis in Jeotgalicoccus halotolerans

Class: Lipid metabolism. Proteins placed by automatic annotation (unreviewed entries).

Sub-pathway: malonyl-CoA from acetyl-CoA
Step 1 of 1: biotin carboxylase (EC 6.3.4.14). Genes: DFR63_0717 (A0A3E0B128)
  N(6)-biotinyl-L-lysyl-[protein] + hydrogencarbonate + ATP = N(6)-carboxybiotinyl-L-lysyl-[protein] + ADP + phosphate + H(+) [RHEA:13501]
Step 1 of 1: acetyl-CoA carboxytransferase (EC 2.1.3.15). Genes: accD (DFR63_0489, A0A3E0B0H9), accA (DFR63_0490, A0A3E0B0I9)
  N(6)-carboxybiotinyl-L-lysyl-[protein] + acetyl-CoA = N(6)-biotinyl-L-lysyl-[protein] + malonyl-CoA [RHEA:54728]
